Biotin biosynthesis in Pseudonocardia kunmingensis

Class: Cofactor biosynthesis. Proteins placed by automatic annotation (unreviewed entries).

Sub-pathway: 7,8-diaminononanoate from 8-amino-7-oxononanoate (SAM route)
Step 1 of 1: adenosylmethionine--8-amino-7-oxononanoate transaminase (EC 2.6.1.62). Genes: bioA (FB558_3169, A0A543E440)
  (8S)-8-amino-7-oxononanoate + S-adenosyl-L-methionine = S-adenosyl-4-methylsulfanyl-2-oxobutanoate + (7R,8S)-7,8-diammoniononanoate [RHEA:16861]

Sub-pathway: biotin from 7,8-diaminononanoate
Step 1 of 2: dethiobiotin synthase (EC 6.3.3.3). Genes: bioD (FB558_0802, A0A543DXI9)
  (7R,8S)-7,8-diammoniononanoate + CO2 + ATP = (4R,5S)-dethiobiotin + ADP + phosphate + 3 H(+) [RHEA:15805]
Step 2 of 2: biotin synthase (EC 2.8.1.6). Genes: bioB (FB558_0801, A0A543DXI7)
  (4R,5S)-dethiobiotin + (sulfur carrier)-SH + 2 reduced [2Fe-2S]-[ferredoxin] + 2 S-adenosyl-L-methionine = (sulfur carrier)-H + biotin + 2 5'-deoxyadenosine + 2 L-methionine + 2 oxidized [2Fe-2S]-[ferredoxin] [RHEA:22060]

Not placed at a step:
Other members. Genes: FB558_6285 (A0A543D9N5)
